Urea cycle in Exidia glandulosa HHB12029

Class: Nitrogen metabolism. Proteins placed by automatic annotation (unreviewed entries).

Sub-pathway: L-ornithine and urea from L-arginine
Step 1 of 1: arginase (EC 3.5.3.1). Genes: EXIGLDRAFT_643426 (A0A165KDL6)
  L-arginine + H2O = urea + L-ornithine [RHEA:20569]
